superpathway of guanosine nucleotides degradation (plants)

Organism: Zea mays
Source: CornCyc table of 20230103 (computationally predicted pathway/genome database)

Steps:
[guanosine nucleotides degradation II]
1. GMP + H2O => guanosine + phosphate (EC 3.1.3.5; RXN-7609)
   enzyme: 5'-nucleotidase, encoded by Zm00001eb413500, Zm00001eb361250, Zm00001eb333800, Zm00001eb313430, Zm00001eb302930, Zm00001eb218510, Zm00001eb155170, Zm00001eb059100
2. guanosine + H2O => D-ribofuranose + guanine (EC 3.2.2.1; RXN0-366)
   enzyme: purine nucleosidase, encoded by Zm00001eb096030
3. H+ + H2O + guanine => xanthine + ammonium (EC 3.5.4.3; GUANINE-DEAMINASE-RXN)
   enzyme: guanine deaminase, encoded by Zm00001eb063360, Zm00001eb095970, Zm00001eb096970, Zm00001eb171910, Zm00001eb299350, Zm00001eb304250, Zm00001eb304260
4. xanthine + NAD+ + H2O <=> urate + NADH + H+ (EC 1.17.1.4; RXN0-901)
   enzyme: xanthine:NAD+ oxidoreductase, encoded by Zm00001eb021020, Zm00001eb027570, Zm00001eb411330
[guanosine nucleotides degradation I]
5. H+ + H2O + guanosine => ammonium + xanthosine (EC 3.5.4.15; GUANOSINE-DEAMINASE-RXN)
   no enzyme is linked to this step in the database
   follows step 1
6. xanthosine + H2O => D-ribofuranose + xanthine (EC 3.2.2.1; RXN0-363)
   no enzyme is linked to this step in the database

Genes (19): Zm00001eb413500, Zm00001eb361250, Zm00001eb333800, Zm00001eb313430, Zm00001eb302930, Zm00001eb218510, Zm00001eb155170, Zm00001eb059100, Zm00001eb096030, Zm00001eb063360, Zm00001eb095970, Zm00001eb096970, Zm00001eb171910, Zm00001eb299350, Zm00001eb304250, Zm00001eb304260, Zm00001eb021020, Zm00001eb027570, Zm00001eb411330

Identifier: PWY-6595
Pathway class: Guanosine Nucleotide Degradation
Part of: purine nucleotides degradation I (plants)
Sub-pathways: guanosine nucleotides degradation II; guanosine nucleotides degradation I
Linked pathways: urate -> urate conversion to allantoin I
Evidence in the reference record: curator inference

Summary (from the reference record of this pathway):
In most plants, purine nucleotides are completely degraded to CO2 and ammonia via the ureides (S)-(+)-allantoin and allantoate. This degradation proceeds via the intermediates xanthine and urate. The initial step of GMP degradation is the conversion of GMP to guanosine, which can be degraded to xanthine in two ways (via guanine or xanthosine) depending on the order in which a deaminase and a nucleosidase act. Studies in tea leaves and cultured Catharanthus roseus cells showed that guanosine deaminase activity was much higher than that of guanine deaminase. It indicates the degradation pathway of GMP via xanthosine is likely to be the major route in this plant. However, the guanosine deaminase enzymatic activity has not been reported from other sources. Regardless of the exact steps leading to its formation, xanthine is converted to urate by xanthine dehydrogenase [PMID 14726515], and the latter is converted to (S)-(+)-allantoin as described in urate conversion to allantoin I. The plant pathway is very similar to that found in mammals. However, mammals do not have the enzyme guanosine deaminase (EC 3.5.4.15) [PMID 14725335] (see purine nucleotides degradation II (aerobic)).
